Galactose metabolism in Bacillus salacetis

Class: Carbohydrate metabolism. Proteins placed by automatic annotation (unreviewed entries).

Member: UDP-glucose 4-epimerase (EC 5.1.3.2). Genes: galE (D3H55_06190, A0A3A1R2U6)
  UDP-alpha-D-glucose = UDP-alpha-D-galactose [RHEA:22168]
